Tetrahydrobiopterin biosynthesis in Cyphomyrmex costatus

Class: Cofactor biosynthesis. Proteins placed by automatic annotation (unreviewed entries).

Other members. Genes: ALC62_11953 (A0A151IC16)
